One subsystem of EMBL GEMs Rhodomicrobium vannielii ATCC 17100, a genome-scale metabolic model of Rhodomicrobium vannielii ATCC 17100: 32 reactions and 26 genes.
The model file names no subsystems; reactions are grouped by the subsystem or pathway that their identifiers have in BiGG, VMH, KEGG or MetaCyc, so a group may be only a fragment of its pathway.

reaction | equation | compartment | EC | gene rule | PMID
Chloride transport out via proton antiport (2:1) (periplasm) | H+ [cytosol] + 2 Chloride [periplasm] => 2 Chloride [cytosol] + H+ [periplasm] | several | - | - | -
Cobalt (Co+2) ABC transporter (periplasm) | ATP [cytosol] + Co2+ [cytosol] + H2O [cytosol] => ADP [cytosol] + H+ [cytosol] + Phosphate [cytosol] + Co2+ [periplasm] | several | - | WP_041788902.1 | -
Cobalt (Co+2) transport out via proton antiport (periplasm) | Co2+ [cytosol] + H+ [periplasm] => H+ [cytosol] + Co2+ [periplasm] | several | - | WP_013418708.1 or WP_013418940.1 | -
FMNH2-dependent monooxygenase | Reduced FMN + Isethionic acid + O2 => FMN + Glycolaldehyde + H+ + H2O + Sulfite | cytosol | 1.14.14.5 | - | -
FMNH2-dependent monooxygenase (methanesulfonate) | Reduced FMN + Methanesulfonate + O2 => Formaldehyde + FMN + H+ + H2O + Sulfite | cytosol | 1.14.14.5 | - | -
FMNH2-dependent monooxygenase (ethanesulfonate) | Ethanesulfonate + Reduced FMN + O2 => Acetaldehyde + FMN + H+ + H2O + Sulfite | cytosol | - | - | -
Fe-enterobactin transport via ABC system (periplasm) | ATP [cytosol] + H2O [cytosol] + Fe-enterobactin [periplasm] => ADP [cytosol] + Fe-enterobactin [cytosol] + H+ [cytosol] + Phosphate [cytosol] | several | 3.6.3.34 | - | -
Fe-enterobactin reduction (Fe(III)-unloading) | 2 Fe-enterobactin + Reduced FMN => 2 Enterochelin + 2 Fe2+ + FMN + 2 H+ | cytosol | - | - | -
Iron (Fe+2) transport out via proton antiport (periplasm) | Fe2+ [cytosol] + H+ [periplasm] => H+ [cytosol] + Fe2+ [periplasm] | several | - | WP_013418940.1 | -
Iron (II) transport via ABC system (periplasm) | ATP [cytosol] + H2O [cytosol] + Fe2+ [periplasm] => ADP [cytosol] + Fe2+ [cytosol] + H+ [cytosol] + Phosphate [cytosol] | several | - | WP_013421012.1 | -
Iron (II) transport in via proton symport (periplasm) | Fe2+ [periplasm] + H+ [periplasm] => Fe2+ [cytosol] + H+ [cytosol] | several | - | WP_013418153.1 | -
Enterochelin transport (secretion periplasm) | Enterochelin [periplasm] + H+ [periplasm] => H+ [cytosol] + Enterochelin [extracellular space] | several | - | WP_081449356.1 | -
Magnesium (Mg+2) ABC transporter (ubtake, periplasm) | ATP [cytosol] + H2O [cytosol] + Magnesium [periplasm] => ADP [cytosol] + H+ [cytosol] + Magnesium [cytosol] + Phosphate [cytosol] | several | 3.6.3.2 | WP_013419350.1 | -
Manganese (Mn+2) transport out via proton antiport (periplasm) | Mn2+ [cytosol] + H+ [periplasm] => H+ [cytosol] + Mn2+ [periplasm] | several | - | WP_013418708.1 or WP_013418940.1 | -
Molybdate transport via ABC system (periplasm) | ATP [cytosol] + H2O [cytosol] + Molybdate [periplasm] => ADP [cytosol] + H+ [cytosol] + Molybdate [cytosol] + Phosphate [cytosol] | several | 3.6.3.29 | (WP_013417813.1 and WP_013417814.1 and WP_041787896.1) or (WP_013417813.1 and WP_013417814.1 and WP_081449562.1) or (WP_013419015.1 and WP_013419016.1 and WP_013419018.1 and WP_081449563.1) | -
Sodium transport out via proton antiport (cytoplasm to periplasm) | Sodium [cytosol] + H+ [periplasm] => H+ [cytosol] + Sodium [periplasm] | several | - | WP_049779229.1 | -
Ammonia reversible transport (periplasm) | Ammonium [periplasm] <=> Ammonium [cytosol] | several | - | WP_013419836.1 (can also be spontaneous) | -
Nickle (Ni+2) ABC transporter (periplasm) | ATP [cytosol] + H2O [cytosol] + Nickel [cytosol] => ADP [cytosol] + H+ [cytosol] + Phosphate [cytosol] + Nickel [periplasm] | several | 3.6.3.24 | WP_041788902.1 | -
Nickle (Ni+2) transport out via proton antiport (periplasm) | Nickel [cytosol] + H+ [periplasm] => H+ [cytosol] + Nickel [periplasm] | several | - | WP_013418708.1 or WP_013418940.1 | -
O2 transport via diffusion (periplasm) | O2 [periplasm] <=> O2 [cytosol] | several | - | none (spontaneous) | -
Sulfate transport via ABC system (periplasm) | ATP [cytosol] + H2O [cytosol] + Sulfate [periplasm] => ADP [cytosol] + H+ [cytosol] + Phosphate [cytosol] + Sulfate [cytosol] | several | 3.6.3.25 | (WP_013417813.1 and WP_013417814.1 and WP_041787896.1) or (WP_013417813.1 and WP_013417814.1 and WP_081449562.1) or (WP_013419015.1 and WP_013419016.1 and WP_013419018.1 and WP_081449563.1) | -
Thiosulfate transport via ABC system (periplasm) | ATP [cytosol] + H2O [cytosol] + Thiosulfate [periplasm] => ADP [cytosol] + H+ [cytosol] + Phosphate [cytosol] + Thiosulfate [cytosol] | several | 3.6.3.25 | WP_013419015.1 and WP_013419016.1 and WP_013419018.1 and WP_081449563.1 | -
Cadmium (Cd+2) ABC transporter (periplasm) | ATP [cytosol] + Cadmium [cytosol] + H2O [cytosol] => ADP [cytosol] + H+ [cytosol] + Phosphate [cytosol] + Cadmium [periplasm] | several | 3.6.3.46 | WP_041788902.1 | -
Cadmium (+2) transport in via permease (no H+) | Cadmium [periplasm] => Cadmium [cytosol] | several | - | - | -
Cadmium (Cd+2) transport out via proton antiport (periplasm) | Cadmium [cytosol] + H+ [periplasm] => H+ [cytosol] + Cadmium [periplasm] | several | - | WP_013418708.1 or WP_013418940.1 | -
Copper (Cu+2) ABC transporter (periplasm) | ATP [cytosol] + Cu2+ [cytosol] + H2O [cytosol] => ADP [cytosol] + H+ [cytosol] + Phosphate [cytosol] + Cu2+ [periplasm] | several | 3.6.3.4 | WP_013418442.1 or WP_041788902.1 | -
Copper transport in via permease (no H+) | Cu2+ [periplasm] => Cu2+ [cytosol] | several | - | - | -
Potassium transport in via proton symport (periplasm) | H+ [periplasm] + Potassium [periplasm] => H+ [cytosol] + Potassium [cytosol] | several | - | WP_013418405.1 | -
Potassium transport out via proton antiport (periplasm) | Potassium [cytosol] + H+ [periplasm] => H+ [cytosol] + Potassium [periplasm] | several | - | WP_013419273.1 or WP_013419865.1 or WP_013420247.1 or WP_013421157.1 or WP_049779229.1 | -
Zinc (Zn+2) ABC transporter, efflux (periplasm) | ATP [cytosol] + H2O [cytosol] + Zinc [cytosol] => ADP [cytosol] + H+ [cytosol] + Phosphate [cytosol] + Zinc [periplasm] | several | 3.6.3.5 | WP_041788902.1 | -
Zinc (Zn+2) transport via ABC system (periplasm) | ATP [cytosol] + H2O [cytosol] + Zinc [periplasm] => ADP [cytosol] + H+ [cytosol] + Phosphate [cytosol] + Zinc [cytosol] | several | 3.6.3.5 | WP_013419805.1 and WP_013420629.1 and WP_013420630.1 | -
Zinc (Zn+2) transport out via proton antiport (periplasm) | Zinc [cytosol] + H+ [periplasm] => H+ [cytosol] + Zinc [periplasm] | several | - | WP_013418708.1 or WP_013418940.1 | -

Genes: WP_041788902.1, WP_013418708.1, WP_013418940.1, WP_013418442.1, WP_013421012.1, WP_013418153.1, WP_081449356.1, WP_013418405.1, WP_013419273.1, WP_013419865.1, WP_013420247.1, WP_013421157.1, WP_049779229.1, WP_013419350.1, WP_013417813.1, WP_013417814.1, WP_041787896.1, WP_081449562.1, WP_013419015.1, WP_013419016.1, WP_013419018.1, WP_081449563.1, WP_013419836.1, WP_013419805.1, WP_013420629.1, WP_013420630.1

Subsystem: Inorganic Ion Transport and Metabolism